Glyoxylate and dicarboxylate metabolism in Alistipes ihumii AP11
Subsystem of AGORA2 Alistipes ihumii AP11, a genome-scale metabolic model of Alistipes ihumii AP11, version 2.01. It holds 3 reactions and 3 genes.

1. Glyoxylate Oxidase
   glyoxylate + H2O + NAD+ → 2 H+ + NADH + oxalate(2-)  (cytosol)
   Genes: BN352_RS07820

2. lacaldehyde reductase (S-propane-1,2-diol forming), EC 1.1.1.77
   H+ + (S)-lactaldehyde + NADH ⇌ (S)-propane-1,2-diol + NAD+  (cytosol)
   Genes: BN352_RS01275

3. Phosphoglycolate Phosphatase, EC 3.1.3.18
   2-phosphonatoglycolate(3-) + H2O → glycolate + phosphate  (cytosol)
   Genes: BN352_RS02765